Organism: [Clostridium] saccharolyticum WM1. Proteins placed by automatic annotation (unreviewed entries).

Sub-pathway: isopentenyl diphosphate from 1-deoxy-D-xylulose 5-phosphate
Step 1 of 6: 1-deoxy-D-xylulose-5-phosphate reductoisomerase (EC 1.1.1.267). Genes: dxr (Closa_1858, D9QZZ0)
  2-C-methyl-D-erythritol 4-phosphate + NADP(+) = 1-deoxy-D-xylulose 5-phosphate + NADPH + H(+) [RHEA:13717]
Step 2 of 6: 2-C-methyl-D-erythritol 4-phosphate cytidylyltransferase (EC 2.7.7.60). Genes: ispD (Closa_0629, D9R4S3)
  2-C-methyl-D-erythritol 4-phosphate + CTP + H(+) = 4-CDP-2-C-methyl-D-erythritol + diphosphate [RHEA:13429]
Step 3 of 6: 4-(cytidine 5'-diphospho)-2-C-methyl-D-erythritol kinase (EC 2.7.1.148). Genes: ispE (Closa_0519, D9R442)
  4-CDP-2-C-methyl-D-erythritol + ATP = 4-CDP-2-C-methyl-D-erythritol 2-phosphate + ADP + H(+) [RHEA:18437]
Step 4 of 6: 2-C-methyl-D-erythritol 2,4-cyclodiphosphate synthase (EC 4.6.1.12). Genes: ispF (Closa_1295, D9R8E6)
  4-CDP-2-C-methyl-D-erythritol 2-phosphate = 2-C-methyl-D-erythritol 2,4-cyclic diphosphate + CMP [RHEA:23864]
Step 5 of 6: (E)-4-hydroxy-3-methylbut-2-enyl-diphosphate synthase (flavodoxin) (EC 1.17.7.3). Genes: ispG (Closa_1860, D9QZZ2)
  (2E)-4-hydroxy-3-methylbut-2-enyl diphosphate + oxidized [flavodoxin] + H2O + 2 H(+) = 2-C-methyl-D-erythritol 2,4-cyclic diphosphate + reduced [flavodoxin] [RHEA:43604]
Step 6 of 6: 4-hydroxy-3-methylbut-2-enyl diphosphate reductase (EC 1.17.7.4). Genes: ispH (Closa_0959, D9R6S2)
  dimethylallyl diphosphate + 2 oxidized [2Fe-2S]-[ferredoxin] + H2O = (2E)-4-hydroxy-3-methylbut-2-enyl diphosphate + 2 reduced [2Fe-2S]-[ferredoxin] + 2 H(+) [RHEA:24825]
  isopentenyl diphosphate + 2 oxidized [2Fe-2S]-[ferredoxin] + H2O = (2E)-4-hydroxy-3-methylbut-2-enyl diphosphate + 2 reduced [2Fe-2S]-[ferredoxin] + 2 H(+) [RHEA:24488]

Pathway: isopentenyl diphosphate biosynthesis via DXP pathway (isoprenoid biosynthesis) in [Clostridium] saccharolyticum WM1.
